Glutathione biosynthesis in Allorhizobium ampelinum S4

Class: Sulfur metabolism. Proteins placed by automatic annotation (unreviewed entries).

Sub-pathway: glutathione from L-cysteine and L-glutamate
Step 2 of 2: glutathione synthase (EC 6.3.2.3). Genes: gshB (Avi_0361, B9JZD1)
  gamma-L-glutamyl-L-cysteine + glycine + ATP = glutathione + ADP + phosphate + H(+) [RHEA:13557]
